Pentose phosphate pathway in Helicoverpa zea

Class: Carbohydrate degradation. Proteins placed by automatic annotation (unreviewed entries).

Sub-pathway: D-ribulose 5-phosphate from D-glucose 6-phosphate (oxidative stage)
Step 1 of 3: glucose-6-phosphate dehydrogenase (NADP(+)) (EC 1.1.1.49); glucose-6-phosphate dehydrogenase [NAD(P)(+)] (EC 1.1.1.363). Genes: L7QY43
  D-glucose 6-phosphate + NADP(+) = 6-phospho-D-glucono-1,5-lactone + NADPH + H(+) [RHEA:15841]
